Pyrroloquinoline quinone biosynthesis in Pseudorhizobium banfieldiae

Class: Cofactor biosynthesis. Proteins placed by automatic annotation (unreviewed entries).

Member: pyrroloquinoline-quinone synthase (EC 1.3.3.11). Genes: pqqC (NT26_3276, L0NJC5)
  6-(2-amino-2-carboxyethyl)-7,8-dioxo-1,2,3,4,7,8-hexahydroquinoline-2,4-dicarboxylate + 3 O2 = pyrroloquinoline quinone + 2 H2O2 + 2 H2O + H(+) [RHEA:10692]
Member: PqqA peptide cyclase (EC 1.21.98.4). Genes: pqqE (NT26_3278, L0NJJ5)
  [PQQ precursor protein] + S-adenosyl-L-methionine = E-Y cross-linked-[PQQ precursor protein] + 5'-deoxyadenosine + L-methionine + H(+) [RHEA:56836]
Other members. Genes: pqqB (NT26_3275, L0NIQ5), pqqD (NT26_3277, L0NIS6)
